Organism: Actinidia chinensis
Source: MapMan bin assignment (PLAZA 5.0)

Genes assigned to this bin (2):
- Actinidia13790
- Actinidia34443

MapMan bin: Cellular respiration > oxidative phosphorylation > alternative NAD(P)H dehydrogenase activities > mitochondrial uncoupling protein (PUMP)
Identifier: 2.4.2.3
Parent bin: Cellular respiration > oxidative phosphorylation > alternative NAD(P)H dehydrogenase activities
